Clusters of the STRING functional association network
Organism: Achromobacter denitrificans

Mixed, incl. Thiosulfate sulfurtransferase activity, and Transporter associated domain: OLU07969.1, OLU04482.1, htpX, OLT99775.1, OLT99776.1
Mixed, incl. Patatin-like phospholipase, and Domain of unknown function (DUF4136): OLU09985.1, OLU07709.1, OLU07710.1, OLU07711.1, OLU07740.1, OLU07680.1, OLU07611.1, OLU07272.1, OLU07273.1, OLU03864.1, pagP, mgtE, OLU00626.1, OLU00627.1
Mixed, incl. Cytosolic acyl coenzyme A thioester hydrolase, and Acid phosphatase homologues: OLU09985.1, OLU03864.1, pagP, mgtE, OLU00626.1, OLU00627.1
Mixed, incl. DoxX family, and Protein of unknown function DUF4148: aat, OLU09886.1, OLU09887.1, OLU09888.1, OLU09889.1, OLU01464.1, OLU01465.1, OLU01466.1, OLU01467.1, OLU01468.1, OLU00794.1
Mixed, incl. DoxX family, and SnoaL-like domain: aat, OLU09886.1, OLU09887.1, OLU09888.1, OLU09889.1
Protein of unknown function DUF4148, and Tetracyclin repressor-like, C-terminal domain superfamily: OLU01464.1, OLU01465.1, OLU01466.1, OLU01467.1, OLU01468.1
Mixed, incl. Extracellular region, and SNARE associated Golgi protein: ptsJ, OLU10312.1, OLU10321.1, OLU10000.1, OLU09678.1, OLU09679.1, mutL, OLU08246.1, OLU08247.1, OLU08248.1, OLU08249.1, OLU08250.1, OLU08251.1, pdxK, OLU08005.1, OLU07974.1, OLU07975.1, OLU07234.1, OLU07235.1, OLU07236.1, OLU06705.1, OLU04455.1, OLU03882.1, OLU03883.1, OLU03289.1, OLU03290.1, OLU03291.1
Mixed, incl. Extracellular region, and Alanine racemase, N-terminal domain: ptsJ, OLU10312.1, OLU10321.1, OLU10000.1, OLU08246.1, OLU08247.1, OLU08248.1, OLU08249.1, OLU08250.1, OLU08251.1, pdxK, OLU08005.1, OLU07974.1, OLU07975.1, OLU07234.1, OLU07235.1, OLU07236.1, OLU06705.1, OLU04455.1, OLU03882.1, OLU03883.1
Extracellular region, and Alanine racemase, N-terminal domain: ptsJ, OLU10312.1, OLU10321.1, OLU10000.1, pdxK, OLU08005.1, OLU07974.1, OLU07975.1, OLU07234.1, OLU07235.1, OLU07236.1, OLU06705.1, OLU04455.1, OLU03882.1, OLU03883.1
Extracellular region, and Alanine racemase, N-terminal domain: ptsJ, OLU10312.1, OLU10321.1, OLU10000.1, pdxK, OLU08005.1, OLU07974.1, OLU07975.1, OLU06705.1, OLU04455.1
Extracellular region: OLU10321.1, OLU10000.1, OLU08005.1, OLU06705.1, OLU04455.1
Alanine racemase, N-terminal domain, and pfkB family carbohydrate kinase: ptsJ, OLU10312.1, pdxK, OLU07974.1, OLU07975.1
Mixed, incl. Horizontal gene transfer, and DNA packaging complex: ruvB, ruvA, ruvC, OLU09862.1, dusB, OLU09467.1, dprA, OLU08002.1, OLU06555.1, OLU05741.1, OLT99762.1
Mixed, incl. Amino-acid betaine transmembrane transporter activity, and Uncharacterized ACR, COG1993: OLU08246.1, OLU08247.1, OLU08248.1, OLU08249.1, OLU08250.1, OLU08251.1
Horizontal gene transfer, and Subunit ChlI of Mg-chelatase: OLU09467.1, dprA, OLU08002.1, OLU06555.1, OLU05741.1, OLT99762.1
Mixed, incl. SNARE associated Golgi protein, and NADPH dehydrogenase (quinone) activity: OLU09678.1, OLU09679.1, mutL, OLU03289.1, OLU03290.1, OLU03291.1
Mixed, incl. Polyamine binding, and ABC-type polyamine transporter activity: OLU10116.1, OLU10117.1, OLU10118.1, OLU10119.1, OLU10120.1, OLU10122.1, OLU10123.1, OLU10124.1, OLU08977.1, potA, OLU08979.1, OLU08980.1, OLU08794.1, potA-2, OLU08796.1, OLU08797.1, OLU08347.1, OLU08311.1, OLU08312.1, OLU08313.1, potA-3, OLU08315.1, OLU08348.1, OLU08317.1, OLU06910.1, OLU06911.1, OLU06912.1, OLU06913.1, OLU06760.1, OLU06761.1, OLU06785.1, OLU06762.1, OLU06763.1, OLU06764.1, OLU06765.1, OLU06409.1, OLU06410.1, OLU06411.1, OLU06412.1, OLU06413.1, OLU01000.1, OLU01001.1, OLU01002.1, OLU01003.1, OLU01004.1, OLU01005.1, OLU01006.1, OLU01007.1, OLT99781.1
Mixed, incl. Polyamine binding, and ABC-type polyamine transporter activity: OLU08977.1, potA, OLU08979.1, OLU08980.1, OLU08794.1, potA-2, OLU08796.1, OLU08797.1, OLU08347.1, OLU08311.1, OLU08312.1, OLU08313.1, potA-3, OLU08315.1, OLU08348.1, OLU08317.1, OLU06910.1, OLU06911.1, OLU06912.1, OLU06913.1, OLU06760.1, OLU06761.1, OLU06785.1, OLU06762.1, OLU06763.1, OLU06764.1, OLU06765.1, OLU06409.1, OLU06410.1, OLU06411.1, OLU06412.1, OLU06413.1, OLU01000.1, OLU01001.1, OLU01002.1, OLU01003.1, OLU01004.1, OLU01005.1, OLU01006.1, OLU01007.1, OLT99781.1
Mixed, incl. Polyamine binding, and ABC-type polyamine transporter activity: OLU08977.1, potA, OLU08979.1, OLU08980.1, OLU08794.1, potA-2, OLU08796.1, OLU08797.1, OLU06910.1, OLU06911.1, OLU06912.1, OLU06913.1, OLU06760.1, OLU06761.1, OLU06785.1, OLU06762.1, OLU06763.1, OLU06764.1, OLU06765.1, OLU06409.1, OLU06410.1, OLU06411.1, OLU06412.1, OLU06413.1, OLU01000.1, OLU01001.1, OLU01002.1, OLU01003.1, OLU01004.1, OLU01005.1, OLU01006.1, OLU01007.1, OLT99781.1
Mixed, incl. Polyamine binding, and ABC-type polyamine transporter activity: OLU08977.1, potA, OLU08979.1, OLU08980.1, OLU08794.1, potA-2, OLU08796.1, OLU08797.1, OLU06910.1, OLU06911.1, OLU06912.1, OLU06913.1, OLU06760.1, OLU06761.1, OLU06785.1, OLU06762.1, OLU06763.1, OLU06764.1, OLU06765.1, OLU06409.1, OLU06410.1, OLU06411.1, OLU06412.1, OLU06413.1, OLT99781.1
Mixed, incl. ABC-type polyamine transporter activity, and Polyamine binding: OLU08794.1, potA-2, OLU08796.1, OLU08797.1, OLU06910.1, OLU06911.1, OLU06912.1, OLU06913.1, OLU06409.1, OLU06410.1, OLU06411.1, OLU06412.1, OLU06413.1, OLT99781.1
Mixed, incl. ABC-type polyamine transporter activity, and Polyamine binding: OLU08794.1, potA-2, OLU08796.1, OLU08797.1, OLU06910.1, OLU06911.1, OLU06912.1, OLU06913.1
Mixed, incl. Alkaloid metabolic process, and ABC-type polyamine transporter activity: OLU06409.1, OLU06410.1, OLU06411.1, OLU06412.1, OLU06413.1
Mixed, incl. Carotenoid metabolic process, and Amidohydrolase: OLU06760.1, OLU06761.1, OLU06785.1, OLU06762.1, OLU06763.1, OLU06764.1, OLU06765.1
Mixed, incl. Bacterial extracellular solute-binding protein, and Transport-associated OB, type 2: OLU01002.1, OLU01003.1, OLU01004.1, OLU01005.1, OLU01006.1, OLU01007.1
Mixed, incl. ArsC family, and Bacterial extracellular solute-binding protein: OLU08311.1, OLU08312.1, OLU08313.1, potA-3, OLU08315.1
Mixed, incl. FAD dependent oxidoreductase, and BFD-like [2Fe-2S] binding domain: OLU10116.1, OLU10117.1, OLU10118.1, OLU10119.1, OLU10120.1, OLU10122.1, OLU10123.1
DNA packaging complex, and tRNA dihydrouridine synthesis: ruvB, ruvA, ruvC, OLU09862.1, dusB
Mixed, incl. Thiamine transport, and TOBE domain: OLU10043.1, OLU10044.1, OLU10045.1, hisN, OLU10220.1, OLU10047.1, OLU10048.1, OLU10049.1, OLU09322.1, OLU09323.1, OLU09360.1, OLU09324.1, OLU09325.1, OLU09326.1, OLU09361.1, OLU09327.1, phnW, OLU07471.1, OLU07472.1, OLU07473.1, OLU07474.1, OLU07476.1, OLU06666.1, OLU06667.1, OLU06668.1, OLU02865.1, OLU02866.1, OLU02867.1, OLT99779.1, OLT99536.1, OLT99537.1, phnX, OLT99539.1, OLT99346.1, OLT99347.1, BVK87_31500
Mixed, incl. Bacterial extracellular solute-binding protein, and TOBE domain: OLU09322.1, OLU09323.1, OLU09360.1, OLU09324.1, OLU09325.1, OLU09326.1, OLU09361.1, OLU09327.1, OLU07471.1, OLU07472.1, OLU07473.1, OLU07474.1, OLU07476.1, OLU06666.1, OLU06667.1, OLU06668.1, OLU02865.1, OLU02866.1, OLU02867.1, OLT99346.1, OLT99347.1, BVK87_31500
Mixed, incl. Bacterial extracellular solute-binding protein, and Molybdate/tungstate binding, C-terminal: OLU07471.1, OLU07472.1, OLU07473.1, OLU07474.1, OLU07476.1, OLU06666.1, OLU06667.1, OLU06668.1, OLU02865.1, OLU02866.1, OLU02867.1, OLT99346.1, OLT99347.1, BVK87_31500
Mixed, incl. Ferric binding protein, and Transport-associated OB, type 2: OLU06666.1, OLU06667.1, OLU06668.1, OLU02865.1, OLU02866.1, OLU02867.1
Mixed, incl. Histidine phosphatase superfamily, and Thiamine transport: OLU07471.1, OLU07472.1, OLU07473.1, OLU07474.1, OLU07476.1
Mixed, incl. Dicarboxylic acid catabolic process, and Inositol monophosphatase family: OLU09323.1, OLU09360.1, OLU09324.1, OLU09325.1, OLU09326.1, OLU09361.1
Mixed, incl. Thiamine transport, and Organic phosphonate catabolic process: OLU10043.1, OLU10044.1, OLU10045.1, hisN, OLU10220.1, OLU10047.1, OLU10048.1, OLU10049.1, phnW, OLT99779.1, OLT99536.1, OLT99537.1, phnX, OLT99539.1
Mixed, incl. Ammonia ligase activity, and Ferric binding protein: OLU10043.1, OLU10044.1, OLU10045.1, hisN, OLU10220.1, OLU10047.1, OLU10048.1, OLU10049.1
Organic phosphonate catabolic process, and FAD dependent oxidoreductase: phnW, OLT99536.1, OLT99537.1, phnX, OLT99539.1
Mixed, incl. DJ-1/PfpI, and Exonuclease, RNase T/DNA polymerase III: OLU06906.1, OLU06955.1, OLU06907.1, OLU06908.1, OLU06909.1
Mostly uncharacterized, incl. Carbohydrate transport, and Bacterial extracellular solute-binding protein: OLU10244.1, OLU10245.1, OLU10246.1, OLU10247.1, OLU10335.1, OLU10125.1, OLU10126.1, OLU10127.1, OLU10128.1, OLU10129.1, OLU09960.1, OLU09494.1, OLU09495.1, acnA-2, OLU09497.1, OLU09498.1, OLU09002.1, OLU09003.1, OLU09004.1, OLU09005.1, OLU09026.1, eda, OLU08721.1, upp, rpiB, ugpC, ugpE, ugpA, ugpB, OLU06691.1, OLU06632.1, OLU06633.1, OLU06634.1, OLU06635.1, OLU06636.1, OLU06637.1, OLU06638.1, OLU05639.1, OLU04521.1, OLU04522.1, OLU03352.1, OLU03353.1, OLU02051.1, cpdA, OLU02053.1, OLU02054.1, OLU02055.1, OLU02056.1, OLU01492.1, OLU00979.1, OLU00967.1, OLU00968.1, OLU00969.1, OLU00970.1, OLU00971.1, phbB-2
Mixed, incl. Carbohydrate transport, and Bacterial extracellular solute-binding protein: OLU10244.1, OLU10245.1, OLU10246.1, OLU10247.1, OLU09494.1, OLU09495.1, acnA-2, OLU09497.1, OLU09498.1, OLU09002.1, OLU09003.1, OLU09004.1, OLU09005.1, OLU09026.1, eda, OLU08721.1, ugpC, ugpE, ugpA, ugpB, OLU06691.1, OLU06632.1, OLU06633.1, OLU06634.1, OLU06635.1, OLU06636.1, OLU06637.1, OLU06638.1, OLU05639.1, OLU04521.1, OLU04522.1, OLU02051.1, cpdA, OLU02053.1, OLU02054.1, OLU02055.1, OLU02056.1, OLU01492.1, OLU00979.1, OLU00967.1, OLU00968.1, OLU00969.1, OLU00970.1, OLU00971.1, phbB-2
